Nitrogen metabolism - Vibrio tapetis subsp. tapetis
KEGG pathway vta00910
Organism: Vibrio tapetis subsp. tapetis (Prokaryotes > Bacteria > other Gammaproteobacteria > Vibrio)
Projected from a reference pathway through KEGG orthologs, so not all of it need apply to this organism.
Class: Metabolism > Energy metabolism

The biological process of the nitrogen cycle is a complex interplay among different microorganisms catalyzing different reactions, where nitrogen is found in various oxidation states ranging from +5 in nitrate to -3 in ammonia. The core nitrogen cycle involves four reduction pathways and two oxidation pathways. Nitrogen fixation is the process of reducing atmospheric molecular nitrogen to ammonia, a biologically useful reduced form incorporated into amino acids and other vital compounds. The ability of fixing atmospheric nitrogen by the nitrogenase enzyme complex is present in restricted prokaryotes (diazotrophs). The other reduction pathways are assimilatory nitrate reduction and dissimilatory nitrate reduction both for conversion to ammonia, and denitrification. Denitrification is a respiration in which nitrate or nitrite is reduced as a terminal electron acceptor under low oxygen or anoxic conditions, producing gaseous nitrogen compounds (N2, NO and N2O) to the atmosphere. The two oxidation pathways are nitrification and anaerobic ammonium oxidation (anammox). Nitrification is the oxidation of ammonia (NH3) with oxygen into nitrite followed by the oxidation of nitrite into nitrate. The first step is performed by ammonia-oxidizing microorganisms (e.g., Nitrosomonas and Nitrosococcus) and the second step by nitrite-oxidizing microorganisms (e.g., Nitrobacter). Anammox is a biochemical process of oxidizing ammonium (NH4+) into dinitrogen gas (N2) using nitrite as an electron acceptor. It occurs in the anammoxosome, a membrane bound compartment inside the cytoplasm, of anammox bacteria (e.g., Planctomycetes).

Dissimilatory nitrate reduction, nitrate => ammonia (module M00530, complete in this genome):
(1) Nitrate => Nitrite. Nitrite + Acceptor + H2O <=> Nitrate + Reduced acceptor (R00798, EC 1.7.99.-). Catalysed by assimilatory nitrate reductase catalytic subunit: nasA (B1392); nitrate reductase (cytochrome): napA (B0131); nitrate reductase (cytochrome), electron transfer subunit: B0132. Alternatively: 2 Ferrocytochrome + Nitrate <=> 2 Ferricytochrome + Nitrite + H2O (R03071, EC 1.9.6.1). Catalysed by nitrate reductase (cytochrome): napA.
(2) Nitrite => Ammonia. Ammonia + 3 NAD+ + 2 H2O <=> Nitrite + 3 NADH + 3 H+ (R00787, EC 1.7.1.15). Catalysed by nitrite reductase (NADH) large subunit: nirB (B0200), nasD (B1394); nitrite reductase (NADH) small subunit: nirD (B0199), nirD (B1395). Alternatively: Ammonia + 2 H2O + 6 Ferricytochrome c <=> Nitrite + 6 Ferrocytochrome c + 6 H+ (R05712, EC 1.7.2.2). Catalysed by nitrite reductase (cytochrome c-552): nrfA (A0335).

Further reactions:
- Nitrous oxide => Nitrogen. Nitrogen + 2 Ferricytochrome c + H2O <=> Nitrous oxide + 2 Ferrocytochrome c + 2 H+ (R02804, EC 1.7.2.4). Catalysed by nitrous-oxide reductase: nosZ (A0905).
- Carbamoyl phosphate => Carbamate. ATP + Carbamate <=> ADP + Carbamoyl phosphate (R01395, EC 2.7.2.2). Catalysed by carbamate kinase: ybcF (B0871).
- Ammonia => L-Glutamine. ATP + L-Glutamate + Ammonia <=> ADP + Orthophosphate + L-Glutamine (R00253, EC 6.3.1.2). Catalysed by glutamine synthetase: glnA (A3130).
- L-Glutamate <=> Ammonia. L-Glutamate + NAD+ + H2O <=> 2-Oxoglutarate + Ammonia + NADH + H+ (R00243, EC 1.4.1.2). Catalysed by glutamate dehydrogenase: gdhB (A0608).
- L-Glutamate <=> Ammonia. L-Glutamate + NADP+ + H2O <=> 2-Oxoglutarate + Ammonia + NADPH + H+ (R00248, EC 1.4.1.13). Catalysed by glutamate synthase (NADPH) large chain: gltB (A2630), gltB (A2632); glutamate synthase (NADPH) small chain: gltD (A2631), gltD (A2633).
- L-Glutamine => L-Glutamate. 2 L-Glutamate + NADP+ <=> L-Glutamine + 2-Oxoglutarate + NADPH + H+ (R00114, EC 1.4.1.13). Catalysed by glutamate synthase (NADPH) large chain: gltB; glutamate synthase (NADPH) small chain: gltD.
- CO2 => HCO3-. HCO3- + H+ <=> CO2 + H2O (R10092, EC 4.2.1.1). Catalysed by carbonic anhydrase: can (A0263).

Other genes on the map:
- B1396: conserved membrane protein of unknown function [K02575]

Modules complete in this genome:
- Dissimilatory nitrate reduction, nitrate => ammonia (M00530)
